One subsystem of Gut microbiome atlas model msp_1436, a genome-scale metabolic model of unclassified Collinsella (metagenomic species pangenome msp_1436): 11 reactions.
The model file names no subsystems; reactions are grouped by the subsystem or pathway that their identifiers have in BiGG, VMH, KEGG or MetaCyc, so a group may be only a fragment of its pathway.

- (S)-3-Hydroxydodecanoyl-CoA <=> H2O + (2E)-Dodecenoyl-CoA in the cytosol. (S)-3-Hydroxydodecanoyl-CoA hydro-lyase (EC 4.2.1.17, 4.2.1.74), no gene assigned.
- NAD + (S)-3-Hydroxyhexadecanoyl-CoA <=> NADH + H+ + 3-Oxopalmitoyl-CoA in the cytosol. (S)-3-Hydroxyhexadecanoyl-CoA:NAD+ oxidoreductase (EC 1.1.1.35, 1.1.1.211), no gene assigned.
- (S)-3-Hydroxyhexadecanoyl-CoA <=> H2O + (2E)-Hexadecenoyl-CoA in the cytosol. (S)-3-Hydroxyhexadecanoyl-CoA hydro-lyase (EC 4.2.1.17, 4.2.1.74), no gene assigned.
- (S)-3-Hydroxytetradecanoyl-CoA <=> H2O + (2E)-Tetradecenoyl-CoA in the cytosol. (S)-3-Hydroxytetradecanoyl-CoA hydro-lyase (EC 4.2.1.17, 4.2.1.74), no gene assigned.
- NAD + (S)-3-Hydroxydodecanoyl-CoA <=> NADH + H+ + 3-Oxododecanoyl-CoA in the cytosol. (S)-3-Hydroxydodecanoyl-CoA:NAD+ oxidoreductase (EC 1.1.1.35, 1.1.1.211), no gene assigned.
- (S)-Hydroxydecanoyl-CoA <=> H2O + (2E)-Decenoyl-CoA in the cytosol. (S)-Hydroxydecanoyl-CoA hydro-lyase (EC 4.2.1.17, 4.2.1.74), no gene assigned.
- NADH + H+ + 3-Oxooctanoyl-CoA => NAD + (S)-Hydroxyoctanoyl-CoA in the cytosol. (S)-Hydroxyoctanoyl-CoA:NAD+ oxidoreductase (EC 1.1.1.35, 1.1.1.211), no gene assigned.
- (S)-Hydroxyoctanoyl-CoA <=> H2O + (2E)-Octenoyl-CoA in the cytosol. (S)-Hydroxyoctanoyl-CoA hydro-lyase (EC 4.2.1.17, 4.2.1.74), no gene assigned.
- NADH + H+ + 3-Oxohexanoyl-CoA => NAD + (S)-Hydroxyhexanoyl-CoA in the cytosol. (S)-Hydroxyhexanoyl-CoA:NAD+ oxidoreductase (EC 1.1.1.35, 1.1.1.211), no gene assigned.
- (S)-Hydroxyhexanoyl-CoA <=> H2O + (2E)-Hexenoyl-CoA in the cytosol. (S)-Hydroxyhexanoyl-CoA hydro-lyase (EC 4.2.1.17, 4.2.1.74), no gene assigned.
- NAD + (S)-3-Hydroxytetradecanoyl-CoA <=> NADH + H+ + 3-Oxotetradecanoyl-CoA in the cytosol. (S)-3-Hydroxytetradecanoyl-CoA:NAD+ oxidoreductase (EC 1.1.1.35, 1.1.1.211), no gene assigned.

Subsystem: Fatty acid elongation